MapMan bin: Lipid metabolism > fatty acid metabolism > endoplasmic reticulum-localized fatty acid elongase (FAE) system
Species: Zea mays
Database: MapMan bin assignment (MapMan store resource 537)
Identifier: 5.1.6
Parent bin: Lipid metabolism > fatty acid metabolism
Child terms with annotated genes: Lipid metabolism > fatty acid metabolism > endoplasmic reticulum-localized fatty acid elongase (FAE) system > fatty acid elongation complex (41); Lipid metabolism > fatty acid metabolism > endoplasmic reticulum-localized fatty acid elongase (FAE) system > very long chain fatty acid elongation (2)

Lipid metabolism > fatty acid metabolism > endoplasmic reticulum-localized fatty acid elongase (FAE) system > fatty acid elongation complex (41):
- LOC100191179 (uncharacterized LOC100191179)
- LOC100191595 (3-ketoacyl-CoA synthase)
- LOC100191621 (uncharacterized LOC100191621)
- LOC100191738 (3-ketoacyl-CoA synthase)
- LOC100191907 (uncharacterized LOC100191907)
- LOC100272813 (3-ketoacyl-CoA synthase)
- LOC100279934 (3-ketoacyl-CoA synthase 5)
- LOC100281769 (acyltransferase)
- LOC100281789 (acyltransferase)
- LOC100281858 (uncharacterized LOC100281858)
- LOC100281878 (acyltransferase)
- LOC100282655 (fatty acid elongase)
- LOC100283031 (uncharacterized LOC100283031)
- LOC100283095 (uncharacterized LOC100283095)
- LOC100284318 (uncharacterized LOC100284318)
- LOC100285225 (fatty acid elongase)
- LOC100285592 (uncharacterized LOC100285592)
- LOC100286138 (acyltransferase)
- LOC100286157 (uncharacterized LOC100286157)
- LOC100382314 (3-ketoacyl-CoA synthase)
- LOC100382638 (uncharacterized LOC100382638)
- LOC100383128 (uncharacterized LOC100383128)
- LOC100501504 (uncharacterized LOC100501504)
- LOC100501899 (3-ketoacyl-CoA synthase)
- LOC103626218 (probable 3-ketoacyl-CoA synthase 20)
- LOC103630762 (3-ketoacyl-CoA synthase 11)
- LOC103631752 (3-ketoacyl-CoA synthase 19-like)
- LOC103633519 (3-ketoacyl-CoA synthase 1)
- LOC103634953 (very-long-chain 3-oxoacyl-CoA reductase-like protein At1g24470)
- LOC103638222 (3-ketoacyl-CoA synthase 5)
- LOC103638302 (very-long-chain 3-oxoacyl-CoA reductase-like protein At1g24470)
- LOC103639429 (3-ketoacyl-CoA synthase 6-like)
- LOC103640425 (3-ketoacyl-CoA synthase 10)
- LOC103643861 (elongation of fatty acids protein 3-like)
- LOC103653730 (very-long-chain 3-oxoacyl-CoA reductase 1-like)
- LOC103655094 (3-ketoacyl-CoA synthase 2)
- LOC109944360 (elongation of fatty acids protein 3-like)
- LOC111921942 (PAS2)
- LOC542018 (fatty acid elongase 1)
- LOC542359 (glossy 8)
- Zm00001d015874

Lipid metabolism > fatty acid metabolism > endoplasmic reticulum-localized fatty acid elongase (FAE) system > very long chain fatty acid elongation (2):
LOC103645956, LOC100284954
